A KEGG organism pathway
Organism: Rufibacter tibetensis (Prokaryotes > Bacteria > Bacteroidota > Rufibacter)
Projected from a reference pathway through KEGG orthologs, so not all of it need apply to this organism.

## Reaction sequence 1
1. L-Serine => O-Acetyl-L-serine. L-Serine + Acetyl-CoA <=> O-Acetyl-L-serine + CoA (R00586, EC 2.3.1.30). Catalysed by serine O-acetyltransferase: DC20_04290.
2. O-Acetyl-L-serine + Hydrogen sulfide => L-Cysteine. O-Acetyl-L-serine + Hydrogen sulfide <=> L-Cysteine + Acetate (R00897, EC 2.5.1.47). Catalysed by cysteine synthase: DC20_04285.

## Reaction sequence 2 (genes listed for only part of it)
1. Sulfate <=> Adenylyl sulfate. ATP + Sulfate <=> Diphosphate + Adenylyl sulfate (R00529, EC 2.7.7.4). Catalysed by sulfate adenylyltransferase subunit 1: DC20_04635; sulfate adenylyltransferase subunit 2: DC20_04640.
2. Adenylyl sulfate => 3'-Phosphoadenylyl sulfate. Reaction R00509. No gene is listed for this step.
3. 3'-Phosphoadenylyl sulfate => Sulfite. Thioredoxin + 3'-Phosphoadenylyl sulfate <=> Thioredoxin disulfide + Sulfite + Adenosine 3',5'-bisphosphate (R02021, EC 1.8.4.8). Catalysed by phosphoadenosine phosphosulfate reductase: DC20_04645.
4. Sulfite <=> Hydrogen sulfide. Hydrogen sulfide + 3 NADP+ + 3 H2O <=> Sulfite + 3 NADPH + 3 H+ (R00858, EC 1.8.1.2). Catalysed by sulfite reductase (NADPH) flavoprotein alpha-component: DC20_04625; sulfite reductase (NADPH) hemoprotein beta-component: DC20_04620.

## Further reactions
  3'-Phosphoadenylyl sulfate => Adenylyl sulfate. 3'-Phosphoadenylyl sulfate + H2O <=> Adenylyl sulfate + Orthophosphate (R00508, EC 3.1.3.7). Catalysed by 3'(2'), 5'-bisphosphate nucleotidase: DC20_15420; bifunctional oligoribonuclease and PAP phosphatase NrnA: DC20_11045.
  O-Succinyl-L-homoserine + Hydrogen sulfide => Succinate + L-Homocysteine. O-Succinyl-L-homoserine + Hydrogen sulfide <=> L-Homocysteine + Succinate (R01288, EC 2.5.1.-). Catalysed by O-succinylhomoserine sulfhydrylase: DC20_04600.
  Thiosulfate => Sulfite. Thiosulfate + Cyanide ion <=> Sulfite + Thiocyanate (R01931, EC 2.8.1.1). Catalysed by thiosulfate/3-mercaptopyruvate sulfurtransferase: DC20_02165; thiosulfate sulfurtransferase: DC20_18335.
  L-Homoserine => O-Succinyl-L-homoserine. Succinyl-CoA + L-Homoserine <=> CoA + O-Succinyl-L-homoserine (R01777, EC 2.3.1.46). Catalysed by homoserine O-acetyltransferase/O-succinyltransferase: DC20_04610, DC20_21055.

The pathway described above: Sulfur metabolism - Rufibacter tibetensis
KEGG pathway rti00920
Class: Metabolism > Energy metabolism

Sulfur is an essential element for life and the metabolism of organic sulfur compounds plays an important role in the global sulfur cycle. Sulfur occurs in various oxidation states ranging from +6 in sulfate to -2 in sulfide (H2S). Sulfate reduction can occur in both an energy consuming assimilatory pathway and an energy producing dissimilatory pathway. The assimilatory pathway, which is found in a wide range of organisms, produces reduced sulfur compounds for the biosynthesis of S-containing amino acids and does not lead to direct excretion of sulfide. In the dissimilatory pathway, which is restricted to obligatory anaerobic bacterial and archaeal lineages, sulfate (or sulfur) is the terminal electron acceptor of the respiratory chain producing large quantities of inorganic sulfide. Both pathways start from the activation of sulfate by reaction with ATP to form adenylyl sulfate (APS). In the assimilatory pathway APS is converted to 3'-phosphoadenylyl sulfate (PAPS) and then reduced to sulfite, and sulfite is further reduced to sulfide by the assimilatory sulfite reductase. In the dissimilatory pathway APS is directly reduced to sulfite, and sulfite is further reduced to sulfide by the dissimilatory sulfite reductase. The capacity for oxidation of sulfur is quite widespread among bacteria and archaea, comprising phototrophs and chemolithoautotrophs. The SOX (sulfur-oxidation) system is a well-known sulfur oxidation pathway and is found in both photosynthetic and non-photosynthetic sulfur-oxidizing bacteria. Green sulfur bacteria and purple sulfur bacteria carry out anoxygenic photosynthesis with reduced sulfur compounds such as sulfide and elemental sulfur, as well as thiosulfate (in some species with the SOX system), as the electron donor for photoautotrophic growth. In some chemolithoautotrophic sulfur oxidizers (such as Thiobacillus denitrificans), it has been suggested that dissimilatory sulfur reduction enzymes operate in the reverse direction, forming a sulfur oxidation pathway from sulfite to APS and then to sulfate.

## Modules complete in this genome
  Cysteine biosynthesis, serine => cysteine (M00021)
